Threonine biosynthesis in Petrimonas mucosa ING2-E5A

Genome GCF_900095795.1 (Bacteroidota); 1 of 3 orthologous groups present.

- ThrC, Threonine synthase (COG0498; EC 4.2.3.1): ING2E5A_RS00470 (WP_071135714.1, 434 aa)
  O-phospho-L-homoserine + H2O = L-threonine + phosphate
Not found in this genome: ThrB (COG0083), SrkA (COG2334)
